Pathway: Phosphonate and phosphinate metabolism - Bradyrhizobium quebecense
KEGG pathway bqb00440
Organism: Bradyrhizobium quebecense (Prokaryotes > Bacteria > Alphaproteobacteria > Bradyrhizobium)
Derived from the reference map by orthology, which does not show that the pathway is active here.
Class: Metabolism > Metabolism of other amino acids

Reactions
- Phosphonoacetaldehyde => Phosphonoacetate. Phosphonoacetaldehyde + NAD+ + H2O <=> Phosphonoacetate + NADH + H+ (R04251, EC 1.2.1.-). Catalysed by phosphonoacetaldehyde dehydrogenase: phnY (J4P68_0002460).
- Phosphonoacetate => Acetate. Phosphonoacetate + H2O <=> Acetate + Orthophosphate (R00318, EC 3.11.1.2). Catalysed by phosphonoacetate hydrolase: phnA (J4P68_0002465).
- Methylphosphonate => alpha-D-Ribose 1-methylphosphonate 5-triphosphate. ATP + Methylphosphonate <=> alpha-D-Ribose 1-methylphosphonate 5-triphosphate + Adenine (R10185, EC 2.7.8.37). Catalysed by alpha-D-ribose 1-methylphosphonate 5-triphosphate synthase subunit PhnL: phnL (J4P68_0029955); alpha-D-ribose 1-methylphosphonate 5-triphosphate synthase subunit PhnI: J4P68_0029940; alpha-D-ribose 1-methylphosphonate 5-triphosphate synthase subunit PhnH: phnH (J4P68_0029935); alpha-D-ribose 1-methylphosphonate 5-triphosphate synthase subunit PhnG: phnG (J4P68_0029930).
- alpha-D-Ribose 1-methylphosphonate 5-triphosphate => alpha-D-Ribose 1-methylphosphonate 5-phosphate. alpha-D-Ribose 1-methylphosphonate 5-triphosphate + H2O <=> alpha-D-Ribose 1-methylphosphonate 5-phosphate + Diphosphate (R10186, EC 3.6.1.63). Catalysed by alpha-D-ribose 1-methylphosphonate 5-triphosphate diphosphatase: J4P68_0029895, J4P68_0029960.
- alpha-D-Ribose 1-methylphosphonate 5-phosphate => Methane + alpha-D-Ribose 1,2-cyclic phosphate 5-phosphate. alpha-D-Ribose 1-methylphosphonate 5-phosphate + S-Adenosyl-L-methionine + Reduced acceptor <=> alpha-D-Ribose 1,2-cyclic phosphate 5-phosphate + Methane + L-Methionine + 5'-Deoxyadenosine + Acceptor (R10204, EC 4.7.1.1). Catalysed by alpha-D-ribose 1-methylphosphonate 5-phosphate C-P lyase: J4P68_0029945.
- alpha-D-Ribose 1,2-cyclic phosphate 5-phosphate => D-Ribose 1,5-bisphosphate. alpha-D-Ribose 1,2-cyclic phosphate 5-phosphate + H2O <=> D-Ribose 1,5-bisphosphate (R10205, EC 3.1.4.55). Catalysed by phosphoribosyl 1,2-cyclic phosphate phosphodiesterase: J4P68_0039560.
